RNA processing > organelle machinery > RNA modification > A-to-I RNA editing > chloroplast-tRNA adenosine deaminase
Tripterygium wilfordii, MapMan bin assignment (PLAZA 5.0)

Identifier: 16.11.3.4.1
Parent bin: RNA processing > organelle machinery > RNA modification > A-to-I RNA editing

Genes assigned to this bin (2):
- TWI31G0478
- TWI79G0683
